7-cyano-7-deazaguanine biosynthesis in Agaricicola taiwanensis

Class: Purine metabolism. Proteins placed by automatic annotation (unreviewed entries).

Member: 6-carboxytetrahydropterin synthase (EC 4.1.2.50). Genes: ptpS (GCM10007276_14000, A0A8J2VWT7), GCM10007276_28750 (A0A8J3DWM3)
  7,8-dihydroneopterin 3'-triphosphate + H2O = 6-carboxy-5,6,7,8-tetrahydropterin + triphosphate + acetaldehyde + 2 H(+) [RHEA:27966]
Member: 7-carboxy-7-deazaguanine synthase (EC 4.3.99.3). Genes: queE (GCM10007276_28740, A0A8J2YK82)
  6-carboxy-5,6,7,8-tetrahydropterin + H(+) = 7-carboxy-7-carbaguanine + NH4(+) [RHEA:27974]
Member: 7-cyano-7-deazaguanine synthase (EC 6.3.4.20). Genes: queC (GCM10007276_28760, A0A8J3E014)
  7-carboxy-7-carbaguanine + NH4(+) + 2 ATP = 7-cyano-7-carbaguanine + 2 AMP + 2 diphosphate + 2 H(+) [RHEA:27982]
